Organism: Secale cereale
Source: MapMan bin assignment (PLAZA 5.0)

Complex (7):
GWHGASIY001357, GWHGASIY001359, GWHGASIY001558, GWHGASIY001559, GWHGASIY021217, GWHGASIY029081, GWHGASIY039653

Subgroup 2 (1):
GWHGASIY038776

Subgroup 3 (1):
GWHGASIY005716

Subgroup 4 (2):
GWHGASIY012664, GWHGASIY012983

Nucleotide exchange factor (1):
GWHGASIY032928

Nucleotide exchange factor (1):
GWHGASIY027165

MapMan bin: Protein homeostasis > protein quality control > ER Quality Control (ERQC) machinery > BiP chaperone system
Identifier: 19.1.1.2
Parent bin: Protein homeostasis > protein quality control > ER Quality Control (ERQC) machinery
Child terms with annotated genes: Protein homeostasis > protein quality control > ER Quality Control (ERQC) machinery > BiP chaperone system > ERdj3B-BiP-SDF2 chaperone complex (7); Protein homeostasis > protein quality control > ER Quality Control (ERQC) machinery > BiP chaperone system > co-chaperone (ERdj3a) (1); Protein homeostasis > protein quality control > ER Quality Control (ERQC) machinery > BiP chaperone system > co-chaperone (P58/ERdj6) (1); Protein homeostasis > protein quality control > ER Quality Control (ERQC) machinery > BiP chaperone system > co-chaperone (ERdj7) (2); Protein homeostasis > protein quality control > ER Quality Control (ERQC) machinery > BiP chaperone system > nucleotide exchange factor (Grp170) (1); Protein homeostasis > protein quality control > ER Quality Control (ERQC) machinery > BiP chaperone system > nucleotide exchange factor (Sil1) (1)
